A KEGG organism pathway
Organism: Rhodopirellula sp. P2 (Prokaryotes > Bacteria > Planctomycetota > Rhodopirellula)
Projected from a reference pathway through KEGG orthologs, so not all of it need apply to this organism.
Only part of this genome's gene assignments is listed here.

Reactions:
* Palmitoyl-CoA => Hexadecanoic acid. Palmitoyl-CoA + H2O <=> CoA + Hexadecanoic acid (R01274, EC 3.1.2.2, 3.1.2.-). Catalysed by acyl-CoA thioesterase I: PSR62_07885.

This pathway is Biosynthesis of unsaturated fatty acids - Rhodopirellula sp. P2.
KEGG pathway rhoi01040
Class: Metabolism > Lipid metabolism
